Regulon: LOC101509359 targets
Species: Cicer arietinum
Database: PlantRegMap
Product: MADS-box transcription factor 23-like
Method: promoter scan with the factor's binding motif, no further support

Genes with the motif in their promoter (408):
LOC101510892, LOC101513614, LOC101489957, LOC101489224, LOC101509377, LOC101493224, LOC101497886, LOC101489720, LOC101497808, LOC105851971, LOC101499880, LOC101495535, LOC101509397, LOC101495614, LOC101512029, LOC101491576, LOC101500602, LOC101507268, LOC101506305, LOC105851460, LOC101514552, LOC101501078, LOC101499307, LOC101505291, LOC101502568,
LOC101489439, LOC101492047, LOC101504902, LOC101490079, LOC101494971, LOC101507746, LOC101510711, LOC101514527, LOC101496653, LOC101501815, LOC101497785, LOC101490031, LOC101503854, LOC101506614, LOC101514295, LOC101504514, LOC101488767, LOC101492689, LOC101510111, LOC101510847, LOC101501583, LOC101501041, LOC101511879, LOC101489797, LOC101508016,
LOC101500254, LOC101509771, LOC101511237, LOC101488278, LOC101510014, LOC101509173, LOC101503560, LOC105852082, LOC101499715, LOC101501061, LOC101492597, LOC101505156, LOC101506260, LOC101512206, LOC101506907, LOC101513675, LOC101490529, LOC101489588, LOC101494086, LOC101515194, LOC101501661, LOC101503202, LOC101507133, LOC101496570, LOC101492521,
LOC101503924, LOC105852416, LOC101506531, LOC101502606, LOC101515454, LOC101501231, LOC101498781, LOC105851609, LOC101500910, LOC101509638, LOC105851863, LOC101499833, LOC101498597, LOC101492713, LOC101503948, LOC101501102, LOC101503597, LOC101502711, LOC101492926, LOC101499771, LOC101508937, LOC101501406, LOC101510205, LOC101503944, LOC101515025,
LOC101501642, LOC105851378, LOC101500128, LOC101513989, LOC101496453, LOC101502120, LOC101489413, LOC105851492, LOC101515599, LOC101508473, LOC101512915, LOC101496541, LOC101491401, LOC101491370, LOC101488327, LOC101501613, LOC101490784, LOC101510359, LOC101514948, LOC101492867, LOC101503114, LOC101505024, LOC105851094, LOC101491233, LOC101497560,
LOC101507486, LOC101500816, LOC101503711, LOC101509217, LOC101511345, LOC101509489, LOC101494980, LOC101512310, LOC101515576, LOC101502690, LOC101498631, LOC101495515, TRNAK-UUU, LOC101509303, LOC101505436, LOC105852872, LOC105852999, LOC101509546, LOC101504192, LOC101509609, LOC101503002, LOC101505411, LOC101494234, TRNAL-UAA, LOC101498686,
LOC101492992, LOC101511854, LOC101505552, LOC101495402, LOC101512383, LOC101515702, LOC101514375, LOC101492732, LOC101490065, LOC105852911, LOC101493178, LOC101492154, LOC101500222, LOC101500018, LOC101512935, LOC101503167, LOC105851171, LOC101512035, LOC101493189, LOC101492814, TRNAW-CCA, LOC101508488, LOC101492835, LOC101514534, LOC101504104,
LOC101515572, LOC101513327, LOC101514617, LOC101501726, LOC101497282, LOC101492924, LOC101493966, LOC101511771, LOC101500373, LOC101498231, LOC101497145, LOC101506525, LOC101511710, LOC101500980, LOC101513035, LOC101495214, LOC101506643, LOC101501115, LOC105852621, LOC101512538, LOC101495290, LOC101502624, LOC101489737, LOC101489166, LOC101505159,
LOC101499187, LOC101489909, LOC101490976, LOC101510363, LOC105852781, LOC101490083, LOC101489880, LOC101489373, LOC105851740, LOC101509746, LOC105852768, LOC101509977, LOC105852197, LOC101498351, LOC101499240, LOC101513731, LOC101495106, LOC101502572, LOC101508700, LOC101498461, LOC101513003, LOC101507206, LOC101501008, LOC105851807, LOC101515515,
LOC105852307, LOC101513282, LOC101513765, LOC101512302, LOC101489035, LOC105852869, LOC101507847, LOC101496892, LOC101505733, LOC101508746, LOC101514937, TRNAF-GAA, LOC101496638, LOC105851869, LOC101502233, LOC101497453, LOC101509834, LOC105851627, LOC101504568, LOC101499568, LOC105852528, LOC101512948, LOC101500662, LOC101491461, LOC101503598,
LOC105852178, LOC101489037, LOC101510498, LOC101512912, LOC101494289, LOC101490284, LOC101497776, LOC101515290, LOC101498508, LOC101493733, LOC105853047, LOC101510036, LOC101507979, LOC101509731, LOC101504167, LOC101499121, LOC101514800, LOC101500062, LOC101513408, LOC101498185, LOC101506057, LOC101492139, LOC101489431, LOC101494045, LOC101491810,
LOC101497770, LOC101499331, LOC101499862, LOC101499348, LOC101512196, LOC101514286, LOC101489762, LOC101513780, LOC101490220, LOC105852469, LOC101508655, LOC101488299, LOC101494596, LOC101514106, LOC101507675, LOC101498043, LOC101515172, LOC101506970, LOC101513823, LOC101504874, LOC101507343, LOC101489032, LOC101514582, LOC101512802, TRNAE-CUC,
LOC101503766, LOC105852190, LOC101501047, LOC101510240, LOC101498072, LOC101509211, LOC101507612, LOC101501974, LOC101506802, LOC101508149, LOC101496001, LOC101490285, LOC101515484, LOC101504306, LOC101501970, LOC101512402, LOC105852172, LOC101506570, LOC105852983, LOC101512636, LOC105852908, LOC101492517, LOC101509955, LOC101510725, LOC101503772,
LOC105851908, LOC101505246, LOC105852779, LOC101507139, LOC101514317, LOC101488568, LOC101514708, LOC101515349, LOC101515467, LOC101491360, LOC101490396, NHX1, LOC105852370, LOC101497047, LOC105851910, LOC101507636, LOC101488957, LOC101491830, rpoB, LOC101514414, LOC101500653, LOC105852726, LOC101498089, LOC101510275, LOC101503584,
LOC101507926, LOC101493684, LOC101495703, LOC101509946, LOC101506444, LOC101492298, LOC101494257, LOC101491468, LOC101499031, LOC101506781, LOC101504703, LOC105851528, LOC101501757, LOC101503652, LOC101494472, LOC101492570, LOC101510843, LOC101503625, LOC101494510, LOC101488912, LOC101508115, LOC101504976, LOC101506961, LOC101493846, LOC101503013,
LOC101509045, LOC101507930, LOC101489846, LOC105851604, LOC101501440, LOC101508304, LOC101510244, LOC101514034, LOC101491251, LOC101501465, LOC101510980, LOC101513702, LOC101505049, LOC101503907, LOC101500781, LOC105852187, LOC101508378, TRNAE-UUC, LOC101512002, LOC101495560, LOC101494887, LOC101500140, LOC101490937, LOC101501528, LOC101494041,
LOC101511982, LOC101500992, LOC101505030, trnW-CCA, LOC101515147, LOC101507772, LOC101515190, LOC101511756
